# Secondary metabolism > phenolics > p-coumaroyl-CoA biosynthesis > phenylalanine ammonia lyase activity > substrate(PAL) adaptor of regulatory SCF ubiquitin ligase (SAGL1)

Organism: Arabidopsis thaliana
Source: MapMan bin assignment (MapMan store resource 532)

Genes assigned to this bin (1):
- AT1G55270 (Galactose oxidase/kelch repeat superfamily protein)

Identifier: 9.2.1.1.3
Parent bin: Secondary metabolism > phenolics > p-coumaroyl-CoA biosynthesis > phenylalanine ammonia lyase activity
